Purine nucleoside salvage in Rhodopirellula baltica SH 1

Class: Purine metabolism. Proteins placed by automatic annotation (unreviewed entries).

Other members. Genes: punA (RB6588, Q7UQ11), pnp (RB5437, Q7URV0)
